A KEGG organism pathway
Organism: Magallana gigas (Pacific oyster) (Eukaryotes > Animals > other Protostomes > Mollusks)
Genes are placed on KEGG's reference pathway by orthology. The organism may not use every step.

Reaction sequence 1:
(1) L-Glutamate => 4-Aminobutanoate. L-Glutamate <=> 4-Aminobutanoate + CO2 (R00261, EC 4.1.1.15). Catalysed by glutamate decarboxylase: 105321902.
(2) 4-Aminobutanoate <=> Succinate semialdehyde. 4-Aminobutanoate + 2-Oxoglutarate <=> Succinate semialdehyde + L-Glutamate (R01648, EC 2.6.1.19). Catalysed by 4-aminobutyrate aminotransferase / (S)-3-amino-2-methylpropionate transaminase: 105331957, 105335508.
(3) Succinate semialdehyde => Succinate. Succinate semialdehyde + NAD+ + H2O <=> Succinate + NADH + H+ (R00713, EC 1.2.1.24). Catalysed by succinate-semialdehyde dehydrogenase: 105317861, 105346453, 117682858.

Further reactions:
* L-Glutamate <=> Ammonia + 2-Oxoglutarate. L-Glutamate + NAD+ + H2O <=> 2-Oxoglutarate + Ammonia + NADH + H+ (R00243, EC 1.4.1.3). Catalysed by glutamate dehydrogenase (NAD(P)+): 105348957.
* L-Glutamine + 2-Oxoglutarate => L-Glutamate. 2 L-Glutamate + NAD+ <=> L-Glutamine + 2-Oxoglutarate + NADH + H+ (R00093, EC 1.4.1.14). Catalysed by glutamate synthase (NADH): 105337796.
* L-Glutamate <=> Ammonia + 2-Oxoglutarate. L-Glutamate + NADP+ + H2O <=> 2-Oxoglutarate + Ammonia + NADPH + H+ (R00248, EC 1.4.1.3). Catalysed by glutamate dehydrogenase (NAD(P)+): 105348957.
* L-Glutamate => L-Glutamine. ATP + L-Glutamate + Ammonia <=> ADP + Orthophosphate + L-Glutamine (R00253, EC 6.3.1.2). Catalysed by glutamine synthetase: 105322262, 105322265, 105326221, 105326224, 105326835, 117690855.
* L-Glutamine => Ammonia + L-Glutamate. L-Glutamine + H2O <=> L-Glutamate + Ammonia (R00256, EC 3.5.1.2, 6.3.5.5). Catalysed by glutaminase: 105333635; carbamoyl-phosphate synthase / aspartate carbamoyltransferase / dihydroorotase: 105319299.
* L-Glutamine => Carbamoyl phosphate. 2 ATP + L-Glutamine + HCO3- + H2O <=> 2 ADP + Orthophosphate + L-Glutamate + Carbamoyl phosphate (R00575, EC 6.3.5.5). Catalysed by carbamoyl-phosphate synthase / aspartate carbamoyltransferase / dihydroorotase: 105319299.
* 2-Oxoglutaramate => 2-Oxoglutarate. 2-Oxoglutaramate + H2O <=> 2-Oxoglutarate + Ammonia (R00269, EC 3.5.1.3). Catalysed by omega-amidase: 105327306, 105346543.
* L-Glutamine => D-Glucosamine 6-phosphate. L-Glutamine + D-Fructose 6-phosphate <=> L-Glutamate + D-Glucosamine 6-phosphate (R00768, EC 2.6.1.16). Catalysed by glutamine---fructose-6-phosphate transaminase (isomerizing): 105341700.
* L-Glutamine => 5-Phosphoribosylamine. 5-Phosphoribosylamine + Diphosphate + L-Glutamate <=> L-Glutamine + 5-Phospho-alpha-D-ribose 1-diphosphate + H2O (R01072, EC 2.4.2.14). Catalysed by amidophosphoribosyltransferase: 105333393.
* (S)-1-Pyrroline-5-carboxylate <=> L-Glutamate. (S)-1-Pyrroline-5-carboxylate + NAD+ + 2 H2O <=> L-Glutamate + NADH + H+ (R00707, EC 1.2.1.88). Catalysed by 1-pyrroline-5-carboxylate dehydrogenase: 105347830.
* (S)-1-Pyrroline-5-carboxylate <=> L-Glutamate. (S)-1-Pyrroline-5-carboxylate + NADP+ + 2 H2O <=> L-Glutamate + NADPH + H+ (R00708, EC 1.2.1.88). Catalysed by 1-pyrroline-5-carboxylate dehydrogenase: 105347830.
* L-Alanine <=> Pyruvate. L-Alanine + 2-Oxoglutarate <=> Pyruvate + L-Glutamate (R00258, EC 2.6.1.2). Catalysed by alanine transaminase: 105330743, 105333876.
* L-Alanine => Pyruvate. L-Alanine + Glyoxylate <=> Pyruvate + Glycine (R00369, EC 2.6.1.44). Catalysed by alanine-glyoxylate transaminase / (R)-3-amino-2-methylpropionate-pyruvate transaminase: 105338391; alanine-glyoxylate transaminase / serine-glyoxylate transaminase / serine-pyruvate transaminase: 105331916.
* 2-Oxosuccinamate => Oxaloacetate. 2-Oxosuccinamate + H2O <=> Oxaloacetate + Ammonia (R00348, EC 3.5.1.3). Catalysed by omega-amidase: 105327306, 105346543.
* L-Aspartate <=> Oxaloacetate. L-Aspartate + 2-Oxoglutarate <=> Oxaloacetate + L-Glutamate (R00355, EC 2.6.1.1). Catalysed by aspartate aminotransferase, cytoplasmic: 105330192; aspartate aminotransferase, mitochondrial: 105318268.
* L-Aspartate => Oxaloacetate. L-Aspartate + H2O + Oxygen <=> Oxaloacetate + Ammonia + Hydrogen peroxide (R00357, EC 1.4.3.2). Catalysed by L-amino-acid oxidase: 105329637, 105336817, 105336823.
* D-Aspartate => Oxaloacetate. D-Aspartate + H2O + Oxygen <=> Oxaloacetate + Ammonia + Hydrogen peroxide (R00359, EC 1.4.3.1). Catalysed by D-aspartate oxidase: 105317035, 105324179, 105324457, 105339443.
* L-Asparagine => L-Aspartate. L-Asparagine + H2O <=> L-Aspartate + Ammonia (R00485, EC 3.5.1.1). Catalysed by L-asparaginase: 105335459; L-asparaginase / beta-aspartyl-peptidase: 105337839.
* L-Aspartate <=> L-Asparagine. ATP + L-Aspartate + L-Glutamine + H2O <=> AMP + Diphosphate + L-Asparagine + L-Glutamate (R00578, EC 6.3.5.4). Catalysed by asparagine synthase (glutamine-hydrolysing): 105329390.
* L-Aspartate => N6-(1,2-Dicarboxyethyl)-AMP. GTP + IMP + L-Aspartate <=> GDP + Orthophosphate + N6-(1,2-Dicarboxyethyl)-AMP (R01135, EC 6.3.4.4). Catalysed by adenylosuccinate synthase: 105319827.
* N6-(1,2-Dicarboxyethyl)-AMP => Fumarate. N6-(1,2-Dicarboxyethyl)-AMP <=> Fumarate + AMP (R01083, EC 4.3.2.2). Catalysed by adenylosuccinate lyase: 105324978.
* L-Aspartate => N-Carbamoyl-L-aspartate. Carbamoyl phosphate + L-Aspartate <=> Orthophosphate + N-Carbamoyl-L-aspartate (R01397, EC 2.1.3.2). Catalysed by carbamoyl-phosphate synthase / aspartate carbamoyltransferase / dihydroorotase: 105319299.
* L-Aspartate => N-(L-Arginino)succinate. ATP + L-Citrulline + L-Aspartate <=> AMP + Diphosphate + N-(L-Arginino)succinate (R01954, EC 6.3.4.5). Catalysed by argininosuccinate synthase: 105329888.
* N-(L-Arginino)succinate => Fumarate. N-(L-Arginino)succinate <=> Fumarate + L-Arginine (R01086, EC 4.3.2.1). Catalysed by argininosuccinate lyase: 105324973.
* N-Acetylaspartylglutamate => N-Acetyl-L-aspartate. N-Acetylaspartylglutamate + H2O <=> N-Acetyl-L-aspartate + L-Glutamate (R10687, EC 3.4.17.21). Catalysed by glutamate carboxypeptidase II (folate hydrolase 1): 105349101.
* N-Acetylaspartylglutamylglutamate => N-Acetylaspartylglutamate. N-Acetylaspartylglutamylglutamate + H2O <=> N-Acetylaspartylglutamate + L-Glutamate (R10688, EC 3.4.17.21). Catalysed by glutamate carboxypeptidase II (folate hydrolase 1): 105349101.

The pathway described above: Alanine, aspartate and glutamate metabolism - Magallana gigas (Pacific oyster)
KEGG pathway crg00250
Class: Metabolism > Amino acid metabolism

Modules complete in this genome:
* GABA (gamma-Aminobutyrate) shunt (M00027)
